Threonine degradation

Organism: Vigna unguiculata
Source: Plant Reactome R-VUN-1119271; GO: L-threonine catabolic process (GO:0006567)

Inferred computationally, by protein orthology, from the curated rice pathway; names of forms and residue numbers follow that pathway's proteins.

Part of: Amino acid catabolism

Steps (the source gives no order):

1. Methylglyoxal formation from amino acetone
aminoacetone [cytosol] + H2O + O2 [cytosol] → NH3 [cytosol] + H2O2 [cytosol] + MGXL [cytosol]
Enzyme or catalyst: Homologues of Amine oxidase [cytosol], primary methylamine oxidase activity (EC 1.4.3.21)
Where:
  MGXL = methylglyoxal
  Homologues of Amine oxidase = any of Vigun07g240500.v1.2, Vigun03g430500.v1.2, Vigun07g240600.v1.2, Vigun07g240800.v1.2, Vigun02g046800.v1.2, Vigun03g430600.v1.2

2. Threonine to glycine formation
L-Thr → Gly + CH3CHO
Compartment: cytosol
Enzyme or catalyst: Homologues of Threonine aldolase, L-allo-threonine aldolase activity (EC 4.1.2.49)
Where:
  L-Thr = L-threonine zwitterion
  Gly = glycine zwitterion
  CH3CHO = acetaldehyde
  Homologues of Threonine aldolase = any of Vigun07g158200.v1.2, Vigun06g116300.v1.2

Members (8): Vigun02g046800.v1.2, Vigun03g430500.v1.2, Vigun03g430600.v1.2, Vigun06g116300.v1.2, Vigun07g158200.v1.2, Vigun07g240500.v1.2, Vigun07g240600.v1.2, Vigun07g240800.v1.2